Pathway: Phosphonate and phosphinate metabolism - Capsella rubella (pink shepherd's-purse)
KEGG pathway crb00440
Organism: Capsella rubella (pink shepherd's-purse) (Eukaryotes > Plants > Eudicots > Mustard family)
Genes are placed on KEGG's reference pathway by orthology. The organism may not use every step.
Class: Metabolism > Metabolism of other amino acids

[Reactions]
2-Aminoethylphosphonate => CMP-2-aminoethylphosphonate. CTP + 2-Aminoethylphosphonate <=> Diphosphate + CMP-2-aminoethylphosphonate (R04247, EC 2.7.7.14). Catalysed by ethanolamine-phosphate cytidylyltransferase: 17888511.
CMP-2-aminoethylphosphonate => Diacylglyceryl-2-aminoethylphosphonate. CMP-2-aminoethylphosphonate + 1,2-Diacyl-sn-glycerol <=> CMP + Diacylglyceryl-2-aminoethylphosphonate (R04920, EC 2.7.8.1). Catalysed by ethanolaminephosphotransferase: 17885380, 17899158.
N-Trimethyl-2-aminoethylphosphonate => CMP-N-trimethyl-2-aminoethylphosphonate. CTP + N-Trimethyl-2-aminoethylphosphonate <=> Diphosphate + CMP-N-trimethyl-2-aminoethylphosphonate (R02590, EC 2.7.7.15). Catalysed by choline-phosphate cytidylyltransferase: 17879979, 17888323.
